Organism: Olea europaea
Source: MapMan bin assignment (PLAZA 5.0)

Component (1):
Oeu034062.1

Component (3):
Oeu032862.4, Oeu037813.3, Oeu063939.2

MapMan bin: Protein translocation > chloroplast > inner envelope TIC translocation system > AAA-ATPase motor complex > FtsH12-FtsHi subcomplex
Identifier: 23.1.3.4.1
Parent bin: Protein translocation > chloroplast > inner envelope TIC translocation system > AAA-ATPase motor complex
Child terms with annotated genes: Protein translocation > chloroplast > inner envelope TIC translocation system > AAA-ATPase motor complex > FtsH12-FtsHi subcomplex > component FtsH12 (1); Protein translocation > chloroplast > inner envelope TIC translocation system > AAA-ATPase motor complex > FtsH12-FtsHi subcomplex > component FtsHi (3)
